A KEGG organism pathway
Organism: Saimiri boliviensis boliviensis (Bolivian squirrel monkey) (Eukaryotes > Animals > Mammals > Primates)
The steps and any description are KEGG's general ones. This genome's genes are matched to them by orthology.

Interactions and regulation (reference wiring, genes placed by orthology)
  Estradiol-17beta binds ESR2/101034130 [ESR1].
  Estradiol-17beta activates GPER1.
  GPER1 activates GNAS/104652116 [GNAS].
  GNAS/104652116 [GNAS] activates SRC and ADCY1 group (ADCY1, ADCY2, ADCY3, ADCY4, ADCY5, ADCY6, ADCY7, ADCY8, ADCY9).
  SRC activates MMP2/MMP9.
  MMP2/MMP9 activates HBEGF.
  HBEGF activates HBEGF.
  HBEGF activates EGFR.
  EGFR activates SHC1 group (SHC1, SHC2, SHC3, SHC4, 101047748 [SHC1]) and PIK3CB group (PIK3CB, PIK3CA, PIK3CD, PIK3R1, PIK3R2, PIK3R3).
  SHC1 group activates GRB2.
  GRB2 activates SOS1/SOS2.
  SOS1/SOS2 activates HRAS/KRAS/NRAS.
  HRAS/KRAS/NRAS activates RAF1.
  RAF1 activates MAP2K1/MAP2K2.
  MAP2K1/MAP2K2 activates MAPK3/MAPK1.
  MAPK3/MAPK1 activates ESR2/101034130 [ESR1] and CREB1 group (CREB1, ATF2, ATF4, CREB3L3, CREB3L4, CREB3L2, CREB3L1, CREB3, CREB5, ATF6B) by phosphorylation.
  ESR2/101034130 [ESR1] binds FOS/JUN/SP1.
  PIK3CB group indirectly activates AKT1/AKT2/AKT3.
  ADCY1 group activates 3',5'-Cyclic AMP.
  3',5'-Cyclic AMP activates PRKACA group (PRKACA, PRKACG, PRKACB, 101034152 [PKA]).
  PRKACA group inhibits RAF1.
  The complex of NCOA1/NCOA2/NCOA3 + ESR2/101034130 [ESR1] induces expression of BCL2, EBAG9, KRT20 group (KRT20, KRT19, KRT10, KRT27, KRT28, KRT26, KRT25, KRT24, KRT18, KRT14, KRT13, KRT12, KRT36, KRT38, KRT34, KRT35, KRT32, KRT15, KRT16, KRT9, KRT23, KRT37, KRT17, KRT40, KRT31, KRT39, 101049160 [KRT1], 101053824 [KRT1], 101054476 [KRT1], 104650055 [KRT1], 104650642 [KRT1]), CTSD, TFF1, PGR and GREB1.
  The complex of NCOA1/NCOA2/NCOA3 + ESR2/101034130 [ESR1] induces expression of TFF1, PGR, TGFA and RARA.
  POMC activates OPRM1.
  OPRM1 activates GNAI3 group (GNAI3, GNAI2, GNAI1, GNAO1).
  GNAI3 group activates KCNJ3 group (KCNJ3, KCNJ6, KCNJ9, KCNJ5).
  4-Aminobutanoate activates GABBR1/GABBR2.
  GABBR1/GABBR2 activates GNAI3 group.
  GRM1 activates GNAQ.
  GNAQ activates PLCB3 group (PLCB3, PLCB4, PLCB1, PLCB2).
  PLCB3 group activates Diacylglycerol and D-myo-Inositol 1,4,5-trisphosphate.
  D-myo-Inositol 1,4,5-trisphosphate activates ITPR1/ITPR2/ITPR3.
  Diacylglycerol activates PRKCD.
  PRKCD activates ADCY1 group.
  PRKACA group inhibits KCNJ3 group.
  PRKACA group activates CREB1 group by phosphorylation.
  Calcium cation activates CALM3 group (CALM3, CALML4, CALML3, CALML5, CALML6, CALM2, CALM1, 101031785 [CALM]).
  CALM3 group activates NOS3.
  NOS3 activates Nitric oxide.
  Nitric oxide activates CREB1 group.
  Estradiol-17beta activates ESR2/101034130 [ESR1].
  ESR2/101034130 [ESR1] activates SRC.
  SRC activates PIK3CB group and HRAS/KRAS/NRAS.
  AKT1/AKT2/AKT3 activates NOS3.

Genes
  PIK3CB (101027982): phosphatidylinositol 4,5-bisphosphate 3-kinase catalytic subunit beta isoform isoform X1 [K00922; EC 2.7.1.153]
  PIK3CA (101029768): phosphatidylinositol 4,5-bisphosphate 3-kinase catalytic subunit alpha isoform [K00922; EC 2.7.1.153]
  PIK3CD (101052779): phosphatidylinositol 4,5-bisphosphate 3-kinase catalytic subunit delta isoform isoform X1 [K00922; EC 2.7.1.153]
  CTSD (101033575): cathepsin D [K01379; EC 3.4.23.5]
  MMP2 (101042210): 72 kDa type IV collagenase [K01398; EC 3.4.24.24]
  MMP9 (101036569): matrix metalloproteinase-9 [K01403; EC 3.4.24.35]
  BCL2 (101051366): apoptosis regulator Bcl-2 [K02161]
  CALM3 (101029957): calmodulin [K02183]
  101031785: calmodulin-alpha-like [K02183]
  CALML4 (101036413): LOW QUALITY PROTEIN: calmodulin-like protein 4 [K02183]
  CALML3 (101039332): calmodulin-like protein 3 [K02183]
  CALML5 (101039863): calmodulin-like protein 5 [K02183]
  CALML6 (101041174): calmodulin-like protein 6 isoform X2 [K02183]
  CALM2 (101047982): calmodulin [K02183]
  CALM1 (101049022): LOW QUALITY PROTEIN: calmodulin [K02183]
  PIK3R1 (101032496): phosphatidylinositol 3-kinase regulatory subunit alpha isoform X1 [K02649]
  PIK3R2 (101033359): phosphatidylinositol 3-kinase regulatory subunit beta [K02649]
  PIK3R3 (101050592): phosphatidylinositol 3-kinase regulatory subunit gamma isoform X1 [K02649]
  HRAS (101047663): GTPase HRas isoform X2 [K02833]
  SOS1 (101036943): son of sevenless homolog 1 [K03099]
  SOS2 (101046427): son of sevenless homolog 2 [K03099]
  HSPA8 (101032912): heat shock cognate 71 kDa protein [K03283]
  HSPA1A (101049152): heat shock 70 kDa protein 1A/1B [K03283]
  HSPA1L (101049467): heat shock 70 kDa protein 1-like [K03283]
  HSPA6 (101050736): heat shock 70 kDa protein 6 [K03283]
  101028609: LOW QUALITY PROTEIN: heat shock protein HSP 90-alpha-like [K04079]
  HSP90AB1 (101033641): heat shock protein HSP 90-beta [K04079]
  HSP90AA1 (101035124): heat shock protein HSP 90-alpha [K04079]
  101039180: heat shock protein HSP 90-beta [K04079]
  101051018: heat shock protein 90 homolog [K04079]
  OPRM1 (101042291): mu-type opioid receptor [K04215]
  GPER1 (101031462): G-protein coupled estrogen receptor 1 [K04246]
  101034152: cAMP-dependent protein kinase catalytic subunit gamma-like [K04345; EC 2.7.11.11]
  PRKACA (101036705): cAMP-dependent protein kinase catalytic subunit alpha isoform X1 [K04345; EC 2.7.11.11]
  PRKACG (101043989): cAMP-dependent protein kinase catalytic subunit gamma isoform X1 [K04345; EC 2.7.11.11]
  PRKACB (101047300): cAMP-dependent protein kinase catalytic subunit beta isoform X1 [K04345; EC 2.7.11.11]
  EGFR (101047461): epidermal growth factor receptor [K04361; EC 2.7.10.1]
  GRB2 (101038666): growth factor receptor-bound protein 2 [K04364]
  RAF1 (101054052): RAF proto-oncogene serine/threonine-protein kinase isoform X2 [K04366; EC 2.7.11.1]
  MAP2K1 (101040361): dual specificity mitogen-activated protein kinase kinase 1 [K04368; EC 2.7.12.2]
  MAP2K2 (101036151): dual specificity mitogen-activated protein kinase kinase 2 [K04369; EC 2.7.12.2]
  MAPK3 (101038546): mitogen-activated protein kinase 3 [K04371; EC 2.7.11.24]
  MAPK1 (101043202): mitogen-activated protein kinase 1 [K04371; EC 2.7.11.24]
  ATF4 (101034435): cyclic AMP-dependent transcription factor ATF-4 [K04374]
  FOS (101046701): proto-oncogene c-Fos [K04379]
  JUN (101043809): transcription factor AP-1 [K04448]
  ATF2 (101035834): cyclic AMP-dependent transcription factor ATF-2 isoform X1 [K04450]
  AKT1 (101034861): RAC-alpha serine/threonine-protein kinase [K04456; EC 2.7.11.1]
  AKT2 (101040766): RAC-beta serine/threonine-protein kinase isoform X1 [K04456; EC 2.7.11.1]
  AKT3 (101045714): RAC-gamma serine/threonine-protein kinase isoform X1 [K04456; EC 2.7.11.1]
  GNAO1 (101049046): guanine nucleotide-binding protein G(o) subunit alpha isoform X1 [K04534]
  GRM1 (101036619): metabotropic glutamate receptor 1 isoform X1 [K04603]
  GABBR1 (101028059): gamma-aminobutyric acid type B receptor subunit 1 isoform X2 [K04615]
  GABBR2 (101042853): gamma-aminobutyric acid type B receptor subunit 2 [K04615]
  GNAI3 (101032105): guanine nucleotide-binding protein G(k) subunit alpha [K04630]
  GNAI2 (101041681): guanine nucleotide-binding protein G(i) subunit alpha-2 isoform X1 [K04630]
  GNAI1 (101042629): guanine nucleotide-binding protein G(i) subunit alpha-1 [K04630]
  GNAS (101043452): guanine nucleotide-binding protein G(s) subunit alpha isoforms XLas isoform X1 [K04632]
  104652116: neuroendocrine secretory protein 55 [K04632]
  GNAQ (101051855): guanine nucleotide-binding protein G(q) subunit alpha [K04634]
  SP1 (101048381): transcription factor Sp1 [K04684]
  ITPR1 (101029556): inositol 1,4,5-trisphosphate receptor type 1 isoform X1 [K04958]
  ITPR2 (101049881): inositol 1,4,5-trisphosphate receptor type 2 [K04959]
  ITPR3 (101048916): inositol 1,4,5-trisphosphate receptor type 3 [K04960]
  KCNJ3 (101029304): G protein-activated inward rectifier potassium channel 1 [K04997]
  KCNJ5 (101034486): G protein-activated inward rectifier potassium channel 4 [K04999]
  KCNJ6 (101048844): G protein-activated inward rectifier potassium channel 2 [K05000]
  KCNJ9 (101031726): G protein-activated inward rectifier potassium channel 3 [K05002]
  POMC (101041563): pro-opiomelanocortin [K05228]
  SRC (101051959): proto-oncogene tyrosine-protein kinase Src isoform X1 [K05704; EC 2.7.10.2]
  PLCB3 (101029401): 1-phosphatidylinositol 4,5-bisphosphate phosphodiesterase beta-3 [K05858; EC 3.1.4.11]
  PLCB4 (101046851): 1-phosphatidylinositol 4,5-bisphosphate phosphodiesterase beta-4 isoform X3 [K05858; EC 3.1.4.11]
  PLCB1 (101047168): 1-phosphatidylinositol 4,5-bisphosphate phosphodiesterase beta-1 isoform X2 [K05858; EC 3.1.4.11]
  PLCB2 (101052271): 1-phosphatidylinositol 4,5-bisphosphate phosphodiesterase beta-2 isoform X1 [K05858; EC 3.1.4.11]
  CREB1 (101034085): cyclic AMP-responsive element-binding protein 1 isoform X1 [K05870]
  PRKCD (101044546): protein kinase C delta type [K06068; EC 2.7.11.13]
  SHC1 (101038895): SHC-transforming protein 1 [K06279]
  101047748: SHC-transforming protein 1 [K06279]
  KRT20 (101027642): keratin, type I cytoskeletal 20 [K07604]
  KRT19 (101027947): keratin, type I cytoskeletal 19 [K07604]
  KRT10 (101029866): keratin, type I cytoskeletal 10 [K07604]
  KRT27 (101032175): keratin, type I cytoskeletal 27 [K07604]
  KRT28 (101032500): keratin, type I cytoskeletal 28 [K07604]
  KRT26 (101032821): keratin, type I cytoskeletal 26 [K07604]
  KRT25 (101033141): keratin, type I cytoskeletal 25 [K07604]
  KRT24 (101033459): keratin, type I cytoskeletal 24 [K07604]
  KRT18 (101047109): keratin, type I cytoskeletal 18 [K07604]
  101049160: keratin, type I cuticular Ha3-I-like [K07604]
  KRT14 (101050083): keratin, type I cytoskeletal 14 [K07604]
  KRT13 (101050414): keratin, type I cytoskeletal 13 isoform X1 [K07604]
  KRT12 (101050948): keratin, type I cytoskeletal 12 [K07604]
  KRT36 (101051265): keratin, type I cuticular Ha6 [K07604]
  KRT38 (101051584): keratin, type I cuticular Ha8 [K07604]
  KRT34 (101051905): keratin, type I cuticular Ha4 [K07604]
  KRT35 (101052222): keratin, type I cuticular Ha5 [K07604]
  KRT32 (101052560): keratin, type I cuticular Ha2 [K07604]
  KRT15 (101052875): keratin, type I cytoskeletal 15 [K07604]
  KRT16 (101053197): keratin, type I cytoskeletal 16 isoform X2 [K07604]
  KRT9 (101053198): keratin, type I cytoskeletal 9 [K07604]
  KRT23 (101053508): keratin, type I cytoskeletal 23 [K07604]
  KRT37 (101053509): keratin, type I cuticular Ha7 [K07604]
  KRT17 (101053823): keratin, type I cytoskeletal 17 [K07604]
  101053824: LOW QUALITY PROTEIN: keratin, type I cuticular Ha7-like [K07604]
  KRT40 (101054151): keratin, type I cytoskeletal 40 [K07604]
  KRT31 (101054152): keratin, type I cuticular Ha1 [K07604]
  KRT39 (101054475): keratin, type I cytoskeletal 39 [K07604]
  101054476: keratin, type I cuticular Ha3-I [K07604]
  104650055: keratin, type I cuticular Ha3-I-like [K07604]
  104650642: LOW QUALITY PROTEIN: uncharacterized protein LOC104650642 [K07604]
  KRAS (101047035): GTPase KRas isoform X1 [K07827]
  NRAS (101036877): GTPase NRas [K07828]
  ADCY1 (101027981): adenylate cyclase type 1 isoform X1 [K08041; EC 4.6.1.1]
  ADCY2 (101043334): adenylate cyclase type 2 [K08042; EC 4.6.1.1]
  ADCY3 (101040601): adenylate cyclase type 3 [K08043; EC 4.6.1.1]
  ADCY4 (101044688): adenylate cyclase type 4 isoform X2 [K08044; EC 4.6.1.1]
  ADCY5 (101049747): adenylate cyclase type 5 isoform X1 [K08045; EC 4.6.1.1]
  ADCY6 (101037803): adenylate cyclase type 6 isoform X2 [K08046; EC 4.6.1.1]
  ADCY7 (101032672): adenylate cyclase type 7 isoform X1 [K08047; EC 4.6.1.1]
  ADCY8 (101034552): adenylate cyclase type 8 [K08048; EC 4.6.1.1]
  ADCY9 (101052034): adenylate cyclase type 9 isoform X2 [K08049; EC 4.6.1.1]
  HBEGF (101029484): proheparin-binding EGF-like growth factor [K08523]
  RARA (101036514): retinoic acid receptor alpha isoform X2 [K08527]
  101034130: estrogen receptor [K08550]
  ESR2 (101046392): estrogen receptor beta [K08551]
  PGR (101046070): progesterone receptor [K08556]
  TGFA (101045311): protransforming growth factor alpha isoform X1 [K08774]
  CREB5 (101054090): cyclic AMP-responsive element-binding protein 5 isoform X1 [K09047]
  CREB3L3 (101036473): cyclic AMP-responsive element-binding protein 3-like protein 3 isoform X1 [K09048]
  CREB3L4 (101041199): cyclic AMP-responsive element-binding protein 3-like protein 4 isoform X4 [K09048]
  CREB3L2 (101042795): cyclic AMP-responsive element-binding protein 3-like protein 2 isoform X1 [K09048]
  CREB3L1 (101044974): cyclic AMP-responsive element-binding protein 3-like protein 1 [K09048]
  CREB3 (101052885): cyclic AMP-responsive element-binding protein 3 [K09048]
  ATF6B (101047355): LOW QUALITY PROTEIN: cyclic AMP-dependent transcription factor ATF-6 beta [K09049]
  NCOA1 (101039086): nuclear receptor coactivator 1 isoform X1 [K09101; EC 2.3.1.48]
  HSP90B1 (101038228): endoplasmin [K09487]
  FKBP4 (101032600): FK506-binding protein 4/5 [K09571; EC 5.2.1.8]
  FKBP5 (101034484): FK506-binding protein 4/5 [K09571; EC 5.2.1.8]
  NCOA2 (101031553): nuclear receptor coactivator 2 isoform X1 [K11255]
  NCOA3 (101032962): nuclear receptor coactivator 3 [K11256; EC 2.3.1.48]
  NOS3 (101034220): nitric oxide synthase, endothelial isoform X1 [K13242; EC 1.14.13.39]
  SHC2 (101048523): SHC-transforming protein 2 [K17447]
  SHC3 (101028764): SHC-transforming protein 3 [K17448]
  SHC4 (101032627): SHC-transforming protein 4 [K17449]
  EBAG9 (101035412): estrogen receptor-binding fragment-associated gene 9 protein [K22455]
  TFF1 (101037802): trefoil factor 1 [K22456]
  GREB1 (101038438): growth regulating estrogen receptor binding 1 [K27477]

Name of this pathway: Estrogen signaling pathway - Saimiri boliviensis boliviensis (Bolivian squirrel monkey)
KEGG pathway sbq04915
Class: Organismal Systems > Endocrine system
